# Vesicle trafficking > Golgi-ER retrograde trafficking > protein cargo receptor activities > cargo receptor (ERV-B)

Organism: Solanum tuberosum
Source: MapMan bin assignment (PLAZA 5.0)

Genes assigned to this bin (1):
- PGSC0003DMG401000927

Identifier: 22.2.2.2
Parent bin: Vesicle trafficking > Golgi-ER retrograde trafficking > protein cargo receptor activities
